# Peroxisome - Streptomyces lincolnensis
KEGG pathway sls04146
Organism: Streptomyces lincolnensis (Prokaryotes > Bacteria > Actinomycetota > Streptomyces)
Derived from the reference map by orthology, which does not show that the pathway is active here.
Class: Cellular Processes > Transport and catabolism

[Genes]
SLINC_7161: racemase [K01796; EC 5.1.99.4]
SLINC_0275: putative acyl-CoA oxidase [K00232; EC 1.3.3.6]
SLINC_0930: hypothetical protein [K00232; EC 1.3.3.6]
SLINC_0010: AMP-dependent synthetase and ligase [K01897; EC 6.2.1.3]
SLINC_0042: AMP-dependent synthetase and ligase [K01897; EC 6.2.1.3]
SLINC_0428: long-chain-fatty-acid-CoA ligase [K01897; EC 6.2.1.3]
SLINC_0663: acyl-CoA synthetase [K01897; EC 6.2.1.3]
SLINC_1926: acyl-CoA synthetase [K01897; EC 6.2.1.3]
SLINC_2462: acyl-CoA synthetase, long-chain fatty acid:CoA ligase [K01897; EC 6.2.1.3]
SLINC_2955: acyl-CoA synthetase [K01897; EC 6.2.1.3]
SLINC_3140: long-chain fatty acid ligase [K01897; EC 6.2.1.3]
SLINC_4916: acyl-CoA synthetase, long-chain fatty acid:CoA ligase [K01897; EC 6.2.1.3]
SLINC_4917: acyl-CoA synthetase [K01897; EC 6.2.1.3]
SLINC_6347: putative long-chain-fatty-acid-CoA ligase [K01897; EC 6.2.1.3]
SLINC_6973: long-chain-fatty-acid-CoA ligase [K01897; EC 6.2.1.3]
SLINC_8581: AMP-dependent synthetase and ligase [K01897; EC 6.2.1.3]
SLINC_5571: NUDIX hydrolase [K03426; EC 3.6.1.22]
SLINC_8005: flavoprotein [K00803; EC 2.5.1.26]
SLINC_7174: D-amino acid oxidase [K00273; EC 1.4.3.3]
SLINC_7319: isocitrate dehydrogenase [K00031; EC 1.1.1.42]
SLINC_3197: hydroxymethylglutaryl-CoA lyase [K01640; EC 4.1.3.4]
SLINC_6932: catalase HPII [K03781; EC 1.11.1.6]
SLINC_7999: putative catalase [K03781; EC 1.11.1.6]
SLINC_2694: hypothetical protein [K04565; EC 1.15.1.1]
SLINC_4169: hypothetical protein [K04565; EC 1.15.1.1]
SLINC_3044: superoxide dismutase [K04564; EC 1.15.1.1]
